Degradation of GABA

Organism: Gallus gallus
Source: Reactome R-GGA-916853; GO: GABA catabolic process (GO:0009450)

Inferred computationally, by protein orthology, from the curated human pathway; names of forms and residue numbers follow that pathway's proteins.

References, PMID: 27311541, 19172412

Part of: GABA synthesis, release, reuptake and degradation

Steps in order:

Reaction 1: Conversion of GABA to Succinate Semialdehyde
Inputs: GABA + 2OG
Outputs: Glu + SUCCSA
Compartment: mitochondrial matrix
Enzyme or catalyst: PXLP-K357-ABAT dimer:2Fe-2S, 4-aminobutyrate:2-oxoglutarate transaminase activity (EC 2.6.1.19)
Where:
  GABA = gamma-aminobutyric acid zwitterion
  2OG = 2-oxoglutarate(2-)
  Glu = L-glutamate(1-)
  SUCCSA = 4-oxobutanoate
  PXLP-K357-ABAT dimer:2Fe-2S = complex of 2 PXLP-K357-ABAT, 2Fe-2S cluster
  PXLP-K357-ABAT: with N6-pyridoxal phosphate-L-lysine at 357
  2Fe-2S cluster = di-mu-sulfido-diiron(0)
References, PMID: 7851425
Leads to: step 2
Leads on, in another pathway, to: (R)-2-hydroxyglutarate + succinate semialdehyde <=> 2-oxoglutarate + 4-hydroxybutyrate (in Interconversion of 2-oxoglutarate and 2-hydroxyglutarate)

Reaction 2: ALDH5A1 dehydrogenates SUCCSA to SUCCA
Inputs: SUCCSA + NAD + H2O
Outputs: SUCCA + NADH + 2 H+
Compartment: mitochondrial matrix
Enzyme or catalyst: ALDH5A1 tetramer, succinate-semialdehyde dehydrogenase (NAD+) activity (EC 1.2.1.24)
Where:
  SUCCA = succinate(2-)
  ALDH5A1 tetramer = complex of 4 ALDH5A1
References, PMID: 19300440, 9683595
Leads on, in another pathway, to: Succinate + Q10 => Fumarate + Q10H2 (in Citric acid cycle (TCA cycle))

Participating genes (2): ABAT, ALDH5A1